One subsystem of EMBL GEMs Lactobacillus composti DSM 18527 JCM 14202, a genome-scale metabolic model of Lactobacillus composti DSM 18527 JCM 14202: 10 reactions and 8 genes.
The model file names no subsystems; reactions are grouped by the subsystem or pathway that their identifiers have in BiGG, VMH, KEGG or MetaCyc, so a group may be only a fragment of its pathway.

- D-Glucose 6-phosphate + NADP+ <=> 6-phospho-D-glucono-1,5-lactone + H+ + NADPH in the cytosol. Glucose 6-phosphate dehydrogenase (EC 1.1.1.49), no gene assigned.
- 6-phospho-D-glucono-1,5-lactone + H2O => 6-Phospho-D-gluconate + H+ in the cytosol. 6-phosphogluconolactonase (EC 3.1.1.31), encoded by WP_035452129.1.
- 6-Phospho-D-gluconate => 2-Dehydro-3-deoxy-D-gluconate 6-phosphate + H2O in the cytosol. 6-phosphogluconate dehydratase (EC 4.2.1.12), encoded by WP_035450707.1.
- 2-Dehydro-3-deoxy-D-gluconate 6-phosphate => Glyceraldehyde 3-phosphate + Pyruvate in the cytosol. 2-dehydro-3-deoxy-phosphogluconate aldolase (EC 4.1.2.55), encoded by WP_035452538.1.
- Glyceraldehyde 3-phosphate + Sedoheptulose 7-phosphate <=> D-Erythrose 4-phosphate + D-Fructose 6-phosphate in the cytosol. Transaldolase (EC 2.2.1.2), encoded by WP_035452861.1.
- D-Erythrose 4-phosphate + D-Xylulose 5-phosphate <=> D-Fructose 6-phosphate + Glyceraldehyde 3-phosphate in the cytosol. Transketolase (EC 2.2.1.1), encoded by WP_081762970.1.
- Alpha-D-Ribose 5-phosphate + D-Xylulose 5-phosphate <=> Glyceraldehyde 3-phosphate + Sedoheptulose 7-phosphate in the cytosol. Transketolase (EC 2.2.1.1), encoded by WP_081762970.1.
- 6-Phospho-D-gluconate + NADP+ => CO2 + NADPH + D-Ribulose 5-phosphate in the cytosol. Phosphogluconate dehydrogenase (EC 1.1.1.44), encoded by WP_035451286.1.
- Alpha-D-Ribose 5-phosphate <=> D-Ribulose 5-phosphate in the cytosol. Ribose-5-phosphate isomerase (EC 5.3.1.6), encoded by WP_035454174.1.
- D-Glucose 6-phosphate <=> Beta D glucose 6 phosphate in the cytosol. Glucose 6 phosphate isomerase (EC 5.3.1.9), encoded by WP_035455542.1.

Genes: WP_035452538.1, WP_035450707.1, WP_035455542.1, WP_035451286.1, WP_035452129.1, WP_035454174.1, WP_035452861.1, WP_081762970.1

Subsystem: Pentose phosphate pathway